Pathway: Biotin metabolism - Streptococcus porcinus
KEGG pathway spoc00780
Organism: Streptococcus porcinus (Prokaryotes > Bacteria > Bacilli > Streptococcus)
The steps and any description are KEGG's general ones. This genome's genes are matched to them by orthology.
Class: Metabolism > Metabolism of cofactors and vitamins

Biotin (vitamin H or vitamin B7) is the essential cofactor of biotin-dependent carboxylases, such as pyruvate carboxylase and acetyl-CoA carboxylase. Mammals cannot synthesize biotin, while in bacteria, fungi, and plants it is synthesized from pimelate thioester through different pathways. In E. coli and many organisms, pimelate thioester is derived from malonyl-ACP. The pathway starts with the methylation to malonyl-ACP methyl ester, followed by the fatty acid chain elongation cycle to form pimeloyl-ACP methyl ester, which is then demethylated to form pimeloyl-ACP. Pimeloyl-ACP is converted to biotin through the final four steps in the biotin bicyclic ring assembly, which are conserved among biotin-producing organisms. In B. subtilis, biotin is derived from pimeloyl-ACP formed by oxidative cleavage of long-chain acyl-ACPs. Some bacteria synthesize biotin from pimeloyl-CoA derived from pimelate. Biotin is covalently attached to biotin-dependent carboxylase by biotin protein ligase, also known as holocarboxylase synthase in mammals, to form an active holocarboxylase. After degradation of the biotinylated carboxylase into biocytin, it is further degraded by biotinidase to release free biotin, which is recycled in holocarboxylase synthesis. Biotin is catabolized by beta-oxidation of the valeric acid side chain or oxidation of sulfur in the heterocyclic ring.

Pimeloyl-ACP biosynthesis, BioC-BioH pathway, malonyl-ACP => pimeloyl-ACP (module M00572, partly present):
1) Malonyl-[acyl-carrier protein] => Malonyl-[acp] methyl ester. Reaction R09543. No gene is listed for this step.
2) Malonyl-[acp] methyl ester => 3-Ketoglutaryl-[acp] methyl ester. Malonyl-[acp] methyl ester + Malonyl-[acyl-carrier protein] <=> 3-Ketoglutaryl-[acp] methyl ester + CO2 + Acyl-carrier protein (R10115, EC 2.3.1.179). Catalysed by 3-oxoacyl-[acyl-carrier-protein] synthase II: fabF (NCTC10925_01611).
3) 3-Ketoglutaryl-[acp] methyl ester => 3-Hydroxyglutaryl-[acp] methyl ester. 3-Ketoglutaryl-[acp] methyl ester + NADPH + H+ <=> 3-Hydroxyglutaryl-[acp] methyl ester + NADP+ (R10116, EC 1.1.1.100). Catalysed by 3-oxoacyl-[acyl-carrier protein] reductase: fabG_1 (NCTC10925_00225), fabG_2 (NCTC10925_01382), fabG_3 (NCTC10925_01612).
4) 3-Hydroxyglutaryl-[acp] methyl ester => Enoylglutaryl-[acp] methyl ester. 3-Hydroxyglutaryl-[acp] methyl ester <=> Enoylglutaryl-[acp] methyl ester + H2O (R10117, EC 4.2.1.59). Catalysed by 3-hydroxyacyl-[acyl-carrier-protein] dehydratase: fabZ (NCTC10925_01609).
5) Enoylglutaryl-[acp] methyl ester => Glutaryl-[acp] methyl ester. Reaction R10118. No gene is listed for this step.
6) Glutaryl-[acp] methyl ester => 3-Ketopimeloyl-[acp] methyl ester. Glutaryl-[acp] methyl ester + Malonyl-[acyl-carrier protein] <=> 3-Ketopimeloyl-[acp] methyl ester + CO2 + Acyl-carrier protein (R10119, EC 2.3.1.179). Catalysed by 3-oxoacyl-[acyl-carrier-protein] synthase II: fabF.
7) 3-Ketopimeloyl-[acp] methyl ester => 3-Hydroxypimeloyl-[acp] methyl ester. 3-Ketopimeloyl-[acp] methyl ester + NADPH + H+ <=> 3-Hydroxypimeloyl-[acp] methyl ester + NADP+ (R10120, EC 1.1.1.100). Catalysed by 3-oxoacyl-[acyl-carrier protein] reductase: fabG_1, fabG_2, fabG_3.
8) 3-Hydroxypimeloyl-[acp] methyl ester => Enoylpimeloyl-[acp] methyl ester. 3-Hydroxypimeloyl-[acp] methyl ester <=> Enoylpimeloyl-[acp] methyl ester + H2O (R10121, EC 4.2.1.59). Catalysed by 3-hydroxyacyl-[acyl-carrier-protein] dehydratase: fabZ.
9) Enoylpimeloyl-[acp] methyl ester => Pimeloyl-[acyl-carrier protein] methyl ester. Reaction R10122. No gene is listed for this step.
10) Pimeloyl-[acyl-carrier protein] methyl ester => Pimeloyl-[acyl-carrier protein]. Reaction R09725. No gene is listed for this step.

Further reactions:
- Biotin => Biotinyl-5'-AMP. ATP + Biotin <=> Diphosphate + Biotinyl-5'-AMP (R01074, EC 6.3.4.15). Catalysed by BirA family transcriptional regulator, biotin operon repressor / biotin---[acetyl-CoA-carboxylase] ligase: birA (NCTC10925_00614).
- Biotinyl-5'-AMP => Holo-[carboxylase]. Biotinyl-5'-AMP + Apo-[carboxylase] <=> AMP + Holo-[carboxylase] (R05145, EC 6.3.4.15). Catalysed by BirA family transcriptional regulator, biotin operon repressor / biotin---[acetyl-CoA-carboxylase] ligase: birA.
